Ribosome 50S subunit in Paludibaculum fermentans P105

Genome GCF_015277775.1 (Acidobacteriota); 33 of 33 orthologous groups present.

- RplA, Ribosomal protein L1 (COG0081): IRI77_RS11000 (WP_194452117.1, 235 aa)
- RplB, Ribosomal protein L2 (COG0090): IRI77_RS26210 (WP_194447952.1, 277 aa)
- RplC, Ribosomal protein L3 (COG0087): IRI77_RS26195 (WP_194447949.1, 208 aa)
- RplD, Ribosomal protein L4 (COG0088): IRI77_RS26200 (WP_194447950.1, 208 aa)
- RplE, Ribosomal protein L5 (COG0094): IRI77_RS26255 (WP_194447960.1, 183 aa)
- RplF, Ribosomal protein L6P/L9E (COG0097): IRI77_RS26270 (WP_194447963.1, 178 aa)
- RplI, Ribosomal protein L9 (COG0359): IRI77_RS07400 (WP_194451430.1, 151 aa)
- RplJ, Ribosomal protein L10 (COG0244): IRI77_RS10995 (WP_194452116.1, 175 aa)
- RplK, Ribosomal protein L11 (COG0080): IRI77_RS11005 (WP_194452118.1, 143 aa)
- RplL, Ribosomal protein L7/L12 (COG0222): IRI77_RS10990 (WP_194452115.1, 126 aa)
- RplM, Ribosomal protein L13 (COG0102): IRI77_RS17160 (WP_194453260.1, 144 aa)
- RplN, Ribosomal protein L14 (COG0093): IRI77_RS26245 (WP_194447959.1, 122 aa)
- RplO, Ribosomal protein L15 (COG0200): IRI77_RS26290 (WP_194447967.1, 157 aa)
- RplP, Ribosomal protein L16/L10AE (COG0197): IRI77_RS26230 (WP_194447956.1, 139 aa)
- RplQ, Ribosomal protein L17 (COG0203): IRI77_RS26340 (WP_194447977.1, 154 aa)
- RplR, Ribosomal protein L18 (COG0256): IRI77_RS26275 (WP_194447964.1, 119 aa)
- RplS, Ribosomal protein L19 (COG0335): IRI77_RS21130 (WP_228486243.1, 119 aa)
- RplT, Ribosomal protein L20 (COG0292): IRI77_RS09850 (WP_194451899.1, 118 aa)
- RplU, Ribosomal protein L21 (COG0261): IRI77_RS27990 (WP_194448272.1, 103 aa)
- RplV, Ribosomal protein L22 (COG0091): IRI77_RS26220 (WP_194447954.1, 120 aa)
- RplW, Ribosomal protein L23 (COG0089): IRI77_RS26205 (WP_194447951.1, 95 aa)
- RplX, Ribosomal protein L24 (COG0198): IRI77_RS26250 (WP_194453795.1, 108 aa)
- RplY, Ribosomal protein L25 (general stress protein Ctc) (COG1825): IRI77_RS07420 (WP_194451434.1, 225 aa)
- RpmA, Ribosomal protein L27 (COG0211): IRI77_RS27985 (WP_194448271.1, 86 aa)
- RpmB, Ribosomal protein L28 (COG0227): IRI77_RS32030 (WP_194449012.1, 78 aa)
- RpmC, Ribosomal protein L29 (COG0255): IRI77_RS26235 (WP_194447957.1, 69 aa)
- RpmD, Ribosomal protein L30/L7E (COG1841): IRI77_RS26285 (WP_194447966.1, 60 aa)
- RpmE, Ribosomal protein L31 (COG0254): IRI77_RS11125 (WP_194452137.1, 82 aa)
- RpmF, Ribosomal protein L32 (COG0333): IRI77_RS04750 (WP_194450931.1, 60 aa)
- RpmG, Ribosomal protein L33 (COG0267): IRI77_RS32035 (WP_194449013.1, 51 aa)
- RpmH, Ribosomal protein L34 (COG0230): IRI77_RS25790 (WP_194447872.1, 56 aa)
- RpmI, Ribosomal protein L35 (COG0291): IRI77_RS09845 (WP_194451898.1, 66 aa)
- RpmJ, Ribosomal protein L36 (COG0257): IRI77_RS26315 (WP_194447972.1, 37 aa)
